MapMan bin: RNA processing > RNA 3'-end processing > snRNA maturation
Species: Sorghum bicolor
Database: MapMan bin assignment (PLAZA 5.0)
Identifier: 16.3.2
Parent bin: RNA processing > RNA 3'-end processing
Child terms with annotated genes: RNA processing > RNA 3'-end processing > snRNA maturation > DSP snRNA processing complex (4)

RNA processing > RNA 3'-end processing > snRNA maturation > DSP snRNA processing complex (4):
LOC8056145 LOC8061396 LOC8073649 LOC8081461
